Pathway: Biosynthesis of unsaturated fatty acids - Luteolibacter ambystomatis
KEGG pathway lamb01040
Organism: Luteolibacter ambystomatis (Prokaryotes > Bacteria > Verrucomicrobiota > Luteolibacter)
Derived from the reference map by orthology, which does not show that the pathway is active here.
Class: Metabolism > Lipid metabolism

## Reactions
  Palmitoyl-CoA => Hexadecanoic acid. Palmitoyl-CoA + H2O <=> CoA + Hexadecanoic acid (R01274, EC 3.1.2.2, 3.1.2.-). Catalysed by acyl-CoA thioesterase I: KBB96_03060.
  Stearoyl-CoA => Oleoyl-CoA. Stearoyl-CoA + 2 Ferrocytochrome b5 + Oxygen + 2 H+ <=> Oleoyl-CoA + 2 Ferricytochrome b5 + 2 H2O (R02222, EC 1.14.19.1). Catalysed by stearoyl-CoA desaturase (Delta-9 desaturase): KBB96_16155.
  Palmitoyl-CoA => Palmitoleoyl-CoA. Palmitoyl-CoA + 2 Ferrocytochrome b5 + Oxygen + 2 H+ <=> Palmitoleoyl-CoA + 2 Ferricytochrome b5 + 2 H2O (R12173, EC 1.14.19.1). Catalysed by stearoyl-CoA desaturase (Delta-9 desaturase): KBB96_16155.
